A KEGG organism pathway
Organism: Pandoraea pulmonicola (Prokaryotes > Bacteria > Betaproteobacteria > Pandoraea)
Genes are placed on KEGG's reference pathway by orthology. The organism may not use every step.

## Reactions
cis-4-Hydroxy-D-proline => 1-Pyrroline-4-hydroxy-2-carboxylate. cis-4-Hydroxy-D-proline + Acceptor <=> 1-Pyrroline-4-hydroxy-2-carboxylate + Reduced acceptor (R11428, EC 1.5.99.-). Catalysed by D-hydroxyproline dehydrogenase subunit gamma: RO07_24140.
2,5-Dioxopentanoate => 2-Oxoglutarate. 2,5-Dioxopentanoate + NADP+ + H2O <=> 2-Oxoglutarate + NADPH + H+ (R00264, EC 1.2.1.26). Catalysed by 2,5-dioxopentanoate dehydrogenase: RO07_03810.
cis-4-Hydroxy-D-proline => 1-Pyrroline-4-hydroxy-2-carboxylate. cis-4-Hydroxy-D-proline + Oxygen <=> 1-Pyrroline-4-hydroxy-2-carboxylate + Hydrogen peroxide (R04221, EC 1.4.3.3). Catalysed by D-amino-acid oxidase: RO07_10990.
D-Ornithine => 5-Amino-2-oxopentanoic acid. D-Ornithine + H2O + Oxygen <=> 5-Amino-2-oxopentanoic acid + Ammonia + Hydrogen peroxide (R02457, EC 1.4.3.3). Catalysed by D-amino-acid oxidase: RO07_10990.
D-Ornithine <=> 5-Amino-2-oxopentanoic acid. D-Ornithine + 2-Oxo acid <=> 5-Amino-2-oxopentanoic acid + D-Amino acid (R02459, EC 2.6.1.21). Catalysed by D-alanine transaminase: RO07_10760.
D-Arginine => 5-Guanidino-2-oxopentanoate. D-Arginine + H2O + Oxygen <=> 5-Guanidino-2-oxopentanoate + Ammonia + Hydrogen peroxide (R02923, EC 1.4.3.3). Catalysed by D-amino-acid oxidase: RO07_10990.
D-Arginine <=> 5-Guanidino-2-oxopentanoate. D-Arginine + 2-Oxo acid <=> 5-Guanidino-2-oxopentanoate + D-Amino acid (R02924, EC 2.6.1.21). Catalysed by D-alanine transaminase: RO07_10760.
L-Alanine <=> D-Alanine (R00401, EC 5.1.1.1). Catalysed by alanine racemase: RO07_19725.
D-Alanine <=> Pyruvate. D-Alanine + 2-Oxoglutarate <=> Pyruvate + D-Glutamate (R01148, EC 2.6.1.21). Catalysed by D-alanine transaminase: RO07_10760.
D-Alanine => D-Alanyl-D-alanine. ATP + 2 D-Alanine <=> ADP + Orthophosphate + D-Alanyl-D-alanine (R01150, EC 6.3.2.4). Catalysed by D-alanine-D-alanine ligase: RO07_05595.
D-Alanine <=> Pyruvate. D-Amino acid + Pyruvate <=> 2-Oxo acid + D-Alanine (R01344, EC 2.6.1.21). Catalysed by D-alanine transaminase: RO07_10760.
D-Alanine => O-D-Alanyl-poly(ribitol phosphate). ATP + D-Alanine + Poly(ribitol phosphate) <=> AMP + Diphosphate + O-D-Alanyl-poly(ribitol phosphate) (R02718, EC 6.1.1.13). Catalysed by D-alanine--poly(phosphoribitol) ligase subunit 1: RO07_06100; D-alanine--poly(phosphoribitol) ligase subunit 2: RO07_06105.
L-Aspartate <=> D-Aspartate (R00491, EC 5.1.1.13). Catalysed by aspartate racemase: RO07_00430.
D-Glutamate => UDP-N-acetylmuramoyl-L-alanyl-D-glutamate. ATP + UDP-N-acetylmuramoyl-L-alanine + D-Glutamate <=> ADP + Orthophosphate + UDP-N-acetylmuramoyl-L-alanyl-D-glutamate (R02783, EC 6.3.2.9). Catalysed by UDP-N-acetylmuramoylalanine--D-glutamate ligase: RO07_05615.
L-Glutamate <=> D-Glutamate (R00260, EC 5.1.1.3). Catalysed by glutamate racemase: RO07_13120.
D-Phenylalanine => Phenylpyruvate. D-Phenylalanine + H2O + Quinone <=> Phenylpyruvate + Ammonia + Hydroquinone (R01374, EC 1.4.5.1). Catalysed by D-amino-acid dehydrogenase: RO07_00420, RO07_11875, RO07_17290, RO07_22340.
D-Phenylalanine <=> Phenylpyruvate. D-Phenylalanine + 2-Oxoglutarate <=> Phenylpyruvate + D-Glutamate (R01582, EC 2.6.1.21). Catalysed by D-alanine transaminase: RO07_10760.
L-Proline <=> D-Proline (R01255, EC 5.1.1.4). Catalysed by proline racemase: RO07_15815.
D-Proline => 1-Pyrroline-2-carboxylate. D-Proline + Oxygen <=> 1-Pyrroline-2-carboxylate + Hydrogen peroxide (R02894, EC 1.4.3.3). Catalysed by D-amino-acid oxidase: RO07_10990.
D-Threonine <=> Acetaldehyde + Glycine. D-Threonine <=> Glycine + Acetaldehyde (R08195, EC 4.1.2.42). Catalysed by D-threonine aldolase: RO07_01255.
LL-2,6-Diaminoheptanedioate <=> meso-2,6-Diaminoheptanedioate (R02735, EC 5.1.1.7). Catalysed by diaminopimelate epimerase: RO07_09455.
meso-2,6-Diaminoheptanedioate => L-Lysine. meso-2,6-Diaminoheptanedioate <=> L-Lysine + CO2 (R00451, EC 4.1.1.20). Catalysed by diaminopimelate decarboxylase: RO07_06710.
D-Lysine => 6-Amino-2-oxohexanoate. D-Lysine + 2-Oxo acid <=> 6-Amino-2-oxohexanoate + D-Amino acid (R02851, EC 2.6.1.21). Catalysed by D-alanine transaminase: RO07_10760.

## Compounds on the reference map, across all species
Pyruvate; L-Glutamate; 2-Oxoglutarate; Oxaloacetate; Glycine; L-Alanine; L-Lysine; L-Aspartate; L-Arginine; L-Glutamine; L-Serine; L-Methionine; L-Ornithine; L-Phenylalanine; Acetaldehyde; L-Cysteine; D-Alanine; Putrescine; L-Histidine; L-Proline; Phenylpyruvate; L-Threonine; D-Glutamate; D-Aspartate; 5-Aminopentanoate; 2,5-Dioxopentanoate; D-Ornithine; N-Acetyl-L-glutamate; LL-2,6-Diaminoheptanedioate; meso-2,6-Diaminoheptanedioate; UDP-N-acetylmuramoyl-L-alanyl-D-glutamate; D-Lysine; D-Serine; D-Proline; D-Arginine; D-Cysteine; D-Glutamine; D-Threonine; D-Methionine; D-Alanyl-D-alanine; 5-Amino-2-oxopentanoic acid; Hydroxyproline; 4-Methylthio-2-oxobutanoic acid; Bacitracin; Cadaverine; D-Lombricine; 5-Oxo-D-proline; D-Phenylalanine; N-Phospho-D-lombricine; 6-Amino-2-oxohexanoate; 2-Amino-4-oxopentanoic acid; cis-4-Hydroxy-D-proline; 1-Pyrroline-2-carboxylate; 5-Guanidino-2-oxopentanoate; 5-D-Glutamyl-D-glutamyl-peptide; (2R,4S)-2,4-Diaminopentanoate; O-D-Alanyl-poly(ribitol phosphate); 1-Pyrroline-4-hydroxy-2-carboxylate; D-Alanyl-alanyl-poly(glycerolphosphate); (2R,5S)-2,5-Diaminohexanoate; N-Acetyl-D-phenylalanine; 2-Amino-5-oxohexanoate; Linatine; 2-Oxo-4-hydroxy-5-aminovalerate; Pyrrole-2-carboxylate; D-Histidine; Staphylopine; (2S)-2-Amino-4-{[(1R)-1-carboxy-2-(1H-imidazol-4-yl)ethyl]amino}butanoate; N-Acetyl-D-glutamate

This pathway is D-Amino acid metabolism - Pandoraea pulmonicola.
KEGG pathway ppul00470
Class: Metabolism > Metabolism of other amino acids

## Related pathways
Glycolysis / Gluconeogenesis; Citrate cycle (TCA cycle); Alanine, aspartate and glutamate metabolism; Glycine, serine and threonine metabolism; Cysteine and methionine metabolism; Lysine biosynthesis; Lysine degradation; Arginine and proline metabolism; Histidine metabolism; Phenylalanine metabolism; Peptidoglycan biosynthesis; Pyruvate metabolism
